A KEGG organism pathway
Organism: Oncorhynchus masou masou (cherry salmon) (Eukaryotes > Animals > Fishes > other Teleostei)
Projected from a reference pathway through KEGG orthologs, so not all of it need apply to this organism.

## Reactions
2-Aminoethylphosphonate => CMP-2-aminoethylphosphonate. CTP + 2-Aminoethylphosphonate <=> Diphosphate + CMP-2-aminoethylphosphonate (R04247, EC 2.7.7.14). Catalysed by ethanolamine-phosphate cytidylyltransferase: 135531093, 135531094, 135536569, 135554689.
CMP-2-aminoethylphosphonate => Diacylglyceryl-2-aminoethylphosphonate. CMP-2-aminoethylphosphonate + 1,2-Diacyl-sn-glycerol <=> CMP + Diacylglyceryl-2-aminoethylphosphonate (R04920, EC 2.7.8.1). Catalysed by ethanolaminephosphotransferase: selenoi (135506262); choline/ethanolamine phosphotransferase: 135504484, 135527396, 135541590.
N-Trimethyl-2-aminoethylphosphonate => CMP-N-trimethyl-2-aminoethylphosphonate. CTP + N-Trimethyl-2-aminoethylphosphonate <=> Diphosphate + CMP-N-trimethyl-2-aminoethylphosphonate (R02590, EC 2.7.7.15). Catalysed by choline-phosphate cytidylyltransferase: 135514630, 135515873, 135517145, 135522728, 135544208, 135550348, pcyt1aa (135558549).
CMP-N-trimethyl-2-aminoethylphosphonate => Diacylglyceryl-N-trimethyl-2-aminoethylphosphonate. CMP-N-trimethyl-2-aminoethylphosphonate + 1,2-Diacyl-sn-glycerol <=> CMP + Diacylglyceryl-N-trimethyl-2-aminoethylphosphonate (R04922, EC 2.7.8.2). Catalysed by diacylglycerol cholinephosphotransferase: 135514954, 135515846; choline/ethanolamine phosphotransferase: 135504484, 135527396, 135541590.

Name of this pathway: Phosphonate and phosphinate metabolism - Oncorhynchus masou masou (cherry salmon)
KEGG pathway omm00440
Class: Metabolism > Metabolism of other amino acids
